Organism: Leptospira weilii serovar Ranarum str. ICFT. Proteins placed by automatic annotation (unreviewed entries).

Sub-pathway: GDP-L-fucose from GDP-alpha-D-mannose
Step 2 of 2: GDP-L-fucose synthase (EC 1.1.1.271). Genes: fcl (LEP1GSC060_1598, N1W7N0)
  GDP-beta-L-fucose + NADP(+) = GDP-4-dehydro-alpha-D-rhamnose + NADPH + H(+) [RHEA:18885]

Pathway: GDP-L-fucose biosynthesis via de novo pathway (nucleotide-sugar biosynthesis) in Leptospira weilii serovar Ranarum str. ICFT.
